Organism: Roseovarius indicus. Proteins placed by automatic annotation (unreviewed entries).

Member: 3-deoxy-8-phosphooctulonate synthase (EC 2.5.1.55). Genes: kdsA (XM52_11505, A0A0T5P951)
  D-arabinose 5-phosphate + phosphoenolpyruvate + H2O = 3-deoxy-alpha-D-manno-2-octulosonate-8-phosphate + phosphate [RHEA:14053]

Pathway: lipopolysaccharide biosynthesis (bacterial outer membrane biogenesis) in Roseovarius indicus.
